Pathway: Drug metabolism - other enzymes - Macaca fascicularis (crab-eating macaque)
KEGG pathway mcf00983
Organism: Macaca fascicularis (crab-eating macaque) (Eukaryotes > Animals > Mammals > Primates)
Derived from the reference map by orthology, which does not show that the pathway is active here.
Class: Metabolism > Xenobiotics biodegradation and metabolism

## Reactions
  Capecitabine (JAN/USP/INN) => 5'-Deoxy-5-fluorocytidine. Capecitabine + H2O <=> 5'-Deoxy-5-fluorocytidine + 1-Pentanol + CO2 (R08220, EC 3.1.1.1). Catalysed by carboxylesterase 1: 102127617, 102128556, 135968927; carboxylesterase 2: 102119346, 102120721.
  5'-Deoxy-5-fluorocytidine => Doxifluridine (JP19/INN). 5'-Deoxy-5-fluorocytidine + H2O <=> 5'-Deoxy-5-fluorouridine + Ammonia (R08221, EC 3.5.4.5). Catalysed by cytidine deaminase: CDA (102126050); cytidine deaminase: CDADC1 (101866199).
  Doxifluridine (JP19/INN) => Fluorouracil (JP19/USP/INN). 5'-Deoxy-5-fluorouridine + Orthophosphate <=> 5-FU + 5-Deoxyribose-1-phosphate (R08222, EC 2.4.2.4). Catalysed by thymidine phosphorylase: TYMP (102121212).
  Fluorouracil (JP19/USP/INN) => 5,6-Dihydro-5-fluorouracil. 5-FU + NADPH + H+ <=> 5,6-Dihydro-5-fluorouracil + NADP+ (R08226, EC 1.3.1.2). Catalysed by dihydropyrimidine dehydrogenase (NADP+): DPYD (102116182).
  5,6-Dihydro-5-fluorouracil => alpha-Fluoro-beta-ureidopropionic acid. 5,6-Dihydro-5-fluorouracil + H2O <=> alpha-Fluoro-beta-ureidopropionic acid (R08227, EC 3.5.2.2). Catalysed by dihydropyrimidinase: DPYS (102146971).
  alpha-Fluoro-beta-ureidopropionic acid => alpha-Fluoro-beta-alanine. alpha-Fluoro-beta-ureidopropionic acid + H2O <=> alpha-Fluoro-beta-alanine + CO2 + Ammonia (R08228, EC 3.5.1.6). Catalysed by beta-ureidopropionase: UPB1 (102131737).
  Fluorouracil (JP19/USP/INN) <=> 5-Fluorouridine. 5-FU + alpha-D-Ribose 1-phosphate <=> 5-Fluorouridine + Orthophosphate (R08229, EC 2.4.2.3). Catalysed by uridine phosphorylase: UPP1 (102134147), UPP2 (102137486).
  5-Fluorouridine => 5-Fluorouridine monophosphate. 5-Fluorouridine + ATP <=> 5-Fluorouridine monophosphate + ADP (R08232, EC 2.7.1.48). Catalysed by uridine kinase: UCK1 (101865506), UCKL1 (102117455), UCK2 (102141481).
  5-Fluorouridine monophosphate => 5-Fluorouridine diphosphate. ATP + 5-Fluorouridine monophosphate <=> ADP + 5-Fluorouridine diphosphate (R11891, EC 2.7.4.14). Catalysed by UMP-CMP kinase: CMPK1 (102118265).
  5-Fluorouridine diphosphate => 5-Fluorodeoxyuridine diphosphate. 5-Fluorodeoxyuridine diphosphate + Thioredoxin disulfide + H2O <=> 5-Fluorouridine diphosphate + Thioredoxin (R11893, EC 1.17.4.1). Catalysed by ribonucleoside-diphosphate reductase subunit M1: RRM1 (102131278); ribonucleoside-diphosphate reductase subunit M2: RRM2 (101865103), RRM2B (101865579).
  5-Fluorodeoxyuridine diphosphate => 5-Fluorodeoxyuridine triphosphate. ATP + 5-Fluorodeoxyuridine diphosphate <=> ADP + 5-Fluorodeoxyuridine triphosphate (R11895, EC 2.7.4.6). Catalysed by nucleoside-diphosphate kinase: NME7 (101866559), NME1 (101925770), 102125550, NME3 (102132753), NME6 (102139844), 102141837, NME4 (102145152).
  5-Fluorodeoxyuridine triphosphate => 5-Fluorodeoxyuridine monophosphate. 5-Fluorodeoxyuridine triphosphate + H2O <=> 5-Fluorodeoxyuridine monophosphate + Diphosphate (R11896, EC 3.6.1.23). Catalysed by dUTP diphosphatase: DUT (101866839), 135968332, 135968336, 135968339.
  5-Fluorodeoxyuridine monophosphate => 5-Fluorodeoxyuridine diphosphate. ATP + 5-Fluorodeoxyuridine monophosphate <=> ADP + 5-Fluorodeoxyuridine diphosphate (R11892, EC 2.7.4.14). Catalysed by UMP-CMP kinase: CMPK1.
  5-Fluorouridine diphosphate => 5-Fluorouridine triphosphate. ATP + 5-Fluorouridine diphosphate <=> ADP + 5-Fluorouridine triphosphate (R11894, EC 2.7.4.6). Catalysed by nucleoside-diphosphate kinase: NME7, NME1, 102125550, NME3, NME6, 102141837, NME4.
  Fluorouracil (JP19/USP/INN) <=> Floxuridine (USP/INN). 5-FU + 2-Deoxy-D-ribose 1-phosphate <=> 5-Fluorodeoxyuridine + Orthophosphate (R08230, EC 2.4.2.4). Catalysed by thymidine phosphorylase: TYMP.
  Floxuridine (USP/INN) => 5-Fluorodeoxyuridine monophosphate. 5-Fluorodeoxyuridine + ATP <=> 5-Fluorodeoxyuridine monophosphate + ADP (R08233, EC 2.7.1.21). Catalysed by thymidine kinase: TK2 (102139352).
  Fluorouracil (JP19/USP/INN) => 5-Fluorouridine monophosphate. 5-FU + 5-Phospho-alpha-D-ribose 1-diphosphate <=> 5-Fluorouridine monophosphate + Diphosphate (R08231, EC 2.4.2.10). Catalysed by uridine monophosphate synthetase: UMPS (101926611).
  Tegafur (JP19/USAN/INN) => Fluorouracil (JP19/USP/INN). Tegafur + [Reduced NADPH---hemoprotein reductase] + Oxygen <=> 5-FU + Succinic aldehyde + [Oxidized NADPH---hemoprotein reductase] + H2O (R08225, EC 1.14.14.-). Catalysed by cytochrome P450 family 2 subfamily A6: CYP2A24 (102122745).
  Mercaptopurine (INN) => 6-Thiourate. 6-Mercaptopurine + 2 H2O + 2 Oxygen <=> 6-Thiourate + 2 Hydrogen peroxide (R08235, EC 1.17.3.2). Catalysed by xanthine dehydrogenase/oxidase: XDH (102116275).
  Mercaptopurine (INN) => 6-Methylmercaptopurine. 6-Mercaptopurine + S-Adenosyl-L-methionine <=> 6-Methylmercaptopurine + S-Adenosyl-L-homocysteine (R08236, EC 2.1.1.67). Catalysed by thiopurine S-methyltransferase: TPMT (102145415).
  6-Methylmercaptopurine => 6-Methylthiopurine 5'-monophosphate ribonucleotide. 6-Methylmercaptopurine + 5-Phospho-alpha-D-ribose 1-diphosphate <=> 6-Methylthiopurine 5'-monophosphate ribonucleotide + Diphosphate (R08238, EC 2.4.2.8). Catalysed by hypoxanthine phosphoribosyltransferase: HPRT1 (101867079).
  Mercaptopurine (INN) => 6-Thioinosine-5'-monophosphate. 6-Mercaptopurine + 5-Phospho-alpha-D-ribose 1-diphosphate <=> 6-Thioinosine-5'-monophosphate + Diphosphate (R08237, EC 2.4.2.8). Catalysed by hypoxanthine phosphoribosyltransferase: HPRT1.
  6-Thioinosine-5'-monophosphate => 6-Methylthiopurine 5'-monophosphate ribonucleotide. 6-Thioinosine-5'-monophosphate + S-Adenosyl-L-methionine <=> 6-Methylthiopurine 5'-monophosphate ribonucleotide + S-Adenosyl-L-homocysteine (R08239, EC 2.1.1.67). Catalysed by thiopurine S-methyltransferase: TPMT.
  6-Thioinosine-5'-monophosphate => 6-Thioxanthine 5'-monophosphate. 6-Thioinosine-5'-monophosphate + NAD+ + H2O <=> 6-Thioxanthine 5'-monophosphate + NADH + H+ (R08240, EC 1.1.1.205). Catalysed by IMP dehydrogenase: IMPDH1 (101866512), IMPDH2 (102130702), 102133030, 123571258, 135967522.
  6-Thioxanthine 5'-monophosphate => 6-Thioguanosine monophosphate. 6-Thioxanthine 5'-monophosphate + ATP + L-Glutamine + H2O <=> 6-Thioguanosine monophosphate + AMP + Diphosphate + L-Glutamate (R08244, EC 6.3.5.2). Catalysed by GMP synthase (glutamine-hydrolysing): GMPS (102118533).
  6-Thioguanosine monophosphate => 6-Methylthioguanosine monophosphate. 6-Thioguanosine monophosphate + S-Adenosyl-L-methionine <=> 6-Methylthioguanosine monophosphate + S-Adenosyl-L-homocysteine (R08246, EC 2.1.1.67). Catalysed by thiopurine S-methyltransferase: TPMT.
  6-Mercaptopurine ribonucleoside triphosphate => 6-Thioinosine-5'-monophosphate. 6-Mercaptopurine ribonucleoside triphosphate + H2O <=> 6-Thioinosine-5'-monophosphate + Diphosphate (R08243, EC 3.6.1.66). Catalysed by XTP/dITP diphosphohydrolase: ITPA (102117571).
  Tioguanine (INN) => 6-Thioguanosine monophosphate. Thioguanine + 5-Phospho-alpha-D-ribose 1-diphosphate <=> 6-Thioguanosine monophosphate + Diphosphate (R08245, EC 2.4.2.8). Catalysed by hypoxanthine phosphoribosyltransferase: HPRT1.
  Isoniazid (JP19/USP/INN) => N-Acetylisoniazid. Acetyl-CoA + Isoniazid <=> CoA + N-Acetylisoniazid (R08248, EC 2.3.1.5). Catalysed by arylamine N-acetyltransferase: NAT1 (102119914), 102121561.
  N-Acetylisoniazid => Isonicotinic acid + Acetylhydrazine. N-Acetylisoniazid + H2O <=> Acetylhydrazine + Isonicotinic acid (R08249, EC 3.1.1.1). Catalysed by carboxylesterase 1: 102127617, 102128556, 135968927.
  Acetylhydrazine => N,N'-Diacetylhydrazine. Acetyl-CoA + Acetylhydrazine <=> CoA + N,N'-Diacetylhydrazine (R08250, EC 2.3.1.5). Catalysed by arylamine N-acetyltransferase: NAT1, 102121561.
  Hydrazine => Acetylhydrazine. Acetyl-CoA + Hydrazine <=> CoA + Acetylhydrazine (R11902, EC 2.3.1.5). Catalysed by arylamine N-acetyltransferase: NAT1, 102121561.
  Acetylhydrazine => Hepatotoxins. Acetylhydrazine + NADPH + H+ + Oxygen <=> Hepatotoxins + NADP+ + H2O (R11904, EC 1.14.14.-). Catalysed by cytochrome P450 family 2 subfamily E1: CYP2E1 (102136686), 135965219.
  Hepatotoxins => R-S-Glutathione. Hepatotoxins + Glutathione <=> R-S-Glutathione (R11905, EC 2.5.1.18). Catalysed by glutathione S-transferase: GSTA4 (101865382), MGST2 (101866044), GSTM5 (101925101), 102114846, 102115229, GSTO2 (102116720), GSTO1 (102117319), 102120066, 102130209, MGST3 (102138414), 102140658, GSTT2B (102142224), 102142998, 102143668, GSTM3 (102145210), GSTM4 (102145837), 102146042, MGST1 (102146648), GSTM2 (102146720), 123572957, 123572960, GSTM1 (135964429), 135969681, 135970608; glutathione S-transferase P: GSTP1 (102127415), 135971892.
  Isoniazid (JP19/USP/INN) => Hydrazine + Isonicotinic acid. Isoniazid + H2O <=> Isonicotinic acid + Hydrazine (R08251, EC 3.1.1.1). Catalysed by carboxylesterase 1: 102127617, 102128556, 135968927.
  Irinotecan (INN) => SN-38. Irinotecan + H2O <=> SN-38 + 1,4'-Bipiperidine-1'-carboxylic acid (R08255, EC 3.1.1.1). Catalysed by carboxylesterase 1: 102127617, 102128556, 135968927; carboxylesterase 2: 102119346, 102120721.
  SN-38 => SN38 glucuronide. SN-38 + UDP-glucuronate <=> SN38 glucuronide + UDP (R08259, EC 2.4.1.17). Catalysed by glucuronosyltransferase: 102118731, UGT2B4 (102121904), 102123935, UGT2A3 (102124844), UGT2B23 (102125239), 102126139, 102127013, UGT2B20 (102128580), 102134578, UGT1A8 (107126974), UGT1A9 (107126976), UGT1A3 (107126977), UGT1A6 (110006326), 123567991, 123567992, 135964442, 135966642.
  SN38 glucuronide => SN-38. SN38 glucuronide + H2O <=> SN-38 + D-Glucuronate (R08260, EC 3.2.1.31). Catalysed by beta-glucuronidase: GUSB (102142959), 135970120.
  Irinotecan <=> APC (R08256, EC 1.14.14.-). Catalysed by cytochrome P450 family 3 subfamily A4: CYP3A4 (102144258).
  Irinotecan => NPC. Irinotecan + 2 [Reduced NADPH---hemoprotein reductase] + 2 Oxygen <=> NPC + Glutaral + 2 [Oxidized NADPH---hemoprotein reductase] + 2 H2O (R08257, EC 1.14.14.-). Catalysed by cytochrome P450 family 3 subfamily A4: CYP3A4.
  NPC => SN-38. NPC + H2O <=> SN-38 + 4-Amino-1-piperidinecarboxylic acid (R08258, EC 3.1.1.1). Catalysed by carboxylesterase 1: 102127617, 102128556, 135968927; carboxylesterase 2: 102119346, 102120721.
  Isoniazid (JP19/USP/INN) => Isonicotinoyl radical. Isoniazid + Hydrogen peroxide <=> Isonicotinoyl radical + Diimine + 2 H2O (R11906, EC 1.11.2.2). Catalysed by myeloperoxidase: MPO (102130410).
